L-isoleucine biosynthesis in Lodderomyces elongisporus NRRL YB-4239

Class: Amino-acid biosynthesis. Proteins placed by automatic annotation (unreviewed entries).

Sub-pathway: 2-oxobutanoate from L-threonine
Step 1 of 1: threonine ammonia-lyase (EC 4.3.1.19). Genes: LELG_01873 (A5DWY6)
  L-threonine = 2-oxobutanoate + NH4(+) [RHEA:22108]

Sub-pathway: L-isoleucine from 2-oxobutanoate
Step 1 of 4: acetolactate synthase (EC 2.2.1.6). Genes: LELG_02488 (A5DYQ1)
  2 pyruvate + H(+) = (2S)-2-acetolactate + CO2 [RHEA:25249]
Step 3 of 4: dihydroxy-acid dehydratase (EC 4.2.1.9). Genes: LELG_04082 (A5E395)
  (2R)-2,3-dihydroxy-3-methylbutanoate = 3-methyl-2-oxobutanoate + H2O [RHEA:24809]
  (2R,3R)-2,3-dihydroxy-3-methylpentanoate = (S)-3-methyl-2-oxopentanoate + H2O [RHEA:27694]

Not placed at a step:
Other members. Genes: LELG_04231 (A5E3P3), LELG_04680 (A5E4Z1)
